Isopentenyl diphosphate biosynthesis via mevalonate pathway in Pan paniscus

Class: Isoprenoid biosynthesis. Proteins placed by automatic annotation (unreviewed entries).

Sub-pathway: isopentenyl diphosphate from (R)-mevalonate
Step 1 of 3: mevalonate kinase (EC 2.7.1.36). Genes: ENSPPAG00000042351.1 (A0A2R9CBP3)
  (R)-mevalonate + ATP = (R)-5-phosphomevalonate + ADP + H(+) [RHEA:17065]
Step 2 of 3: phosphomevalonate kinase (EC 2.7.4.2). Genes: ENSPPAG00000041579.1 (A0A2R9C6W1)
  (R)-5-phosphomevalonate + ATP = (R)-5-diphosphomevalonate + ADP [RHEA:16341]
